Dioxin degradation - Dietzia kunjamensis
KEGG pathway dkn00621
Organism: Dietzia kunjamensis (Prokaryotes > Bacteria > Actinomycetota > Dietzia)
Projected from a reference pathway through KEGG orthologs, so not all of it need apply to this organism.
Class: Metabolism > Xenobiotics biodegradation and metabolism

[Reactions]
- 2-Hydroxy-2,4-pentadienoate => 4-Hydroxy-2-oxopentanoate. 2-Hydroxy-2,4-pentadienoate + H2O <=> 4-Hydroxy-2-oxopentanoate (R02601, EC 4.2.1.80). Catalysed by 2-keto-4-pentenoate hydratase: NHB83_02930.
- 4-Hydroxy-2-oxopentanoate => Pyruvate + Acetaldehyde. Acetaldehyde + Pyruvate <=> 4-Hydroxy-2-oxopentanoate (R00750, EC 4.1.3.39). Catalysed by 4-hydroxy 2-oxovalerate aldolase: dmpG (NHB83_02950).
- Acetaldehyde => Acetyl-CoA. Acetaldehyde + CoA + NAD+ <=> Acetyl-CoA + NADH + H+ (R00228, EC 1.2.1.10). Catalysed by acetaldehyde dehydrogenase: NHB83_02945.
- 2-Hydroxymuconate <=> gamma-Oxalocrotonate (R03966, EC 5.3.2.6). Catalysed by 4-oxalocrotonate tautomerase: NHB83_06600.
